# Vang02g02870 targets

Organism: Vigna angularis
Source: PlantRegMap
Method: promoter motif matches that lie in conserved elements or pass the FunTFBS conservation filter

Targets with a functional binding site (FunTFBS) (18):
Vang0010ss00340, Vang0010ss01510, Vang0062ss00680, Vang0182s00470, Vang0182s00520, Vang02g09080, Vang02g10600, Vang03g02390, Vang03g06240, Vang04g16300, Vang04g17220, Vang05g06510, Vang06g08040, Vang06g13770, Vang06g23630, Vang08g03510, Vang09g00980, Vang11g07030

Targets with a motif in a conserved element (109):
Vang0002ss00180, Vang0010ss02770, Vang0010ss02890, Vang0010ss03010, Vang0013ss00980, Vang0022ss01420, Vang0022ss04420, Vang0026ss00750, Vang0029ss00290, Vang0032ss01650, Vang0032ss02430, Vang0039ss01310, Vang0057s00220, Vang0057ss00940, Vang0058ss00110, Vang0062ss00740, Vang0063ss00870, Vang0063ss00890, Vang0071ss00560, Vang0084s00050, Vang0084s00480, Vang0112s00090, Vang0114s00130, Vang0145s00160, Vang0145s00800,
Vang0148s00170, Vang0174s00230, Vang0174s00430, Vang0176s00130, Vang0182s00660, Vang01g02240, Vang01g05260, Vang01g06000, Vang01g10490, Vang01g13350, Vang01g16090, Vang0238s00050, Vang02g00390, Vang02g04060, Vang02g06350, Vang02g07170, Vang02g07340, Vang02g10960, Vang02g11040, Vang0300s00080, Vang0345s00110, Vang03g01310, Vang03g01990, Vang03g08490, Vang03g09430,
Vang03g10460, Vang03g11240, Vang0483s00110, Vang04g01250, Vang04g05330, Vang04g06990, Vang04g08350, Vang04g12280, Vang04g14530, Vang04g17190, Vang0505s00150, Vang0509s00040, Vang0529s00080, Vang0597s00020, Vang05g00690, Vang05g02760, Vang05g03940, Vang05g04530, Vang05g05530, Vang05g06620, Vang05g07130, Vang05g07420, Vang05g07860, Vang05g10670, Vang06g00400,
Vang06g04490, Vang06g05740, Vang06g07510, Vang06g08110, Vang06g10950, Vang06g14470, Vang06g18470, Vang06g19320, Vang06g23250, Vang06g23580, Vang06g23670, Vang06g24060, Vang06g25690, Vang06g25780, Vang0718s00030, Vang07g00700, Vang07g04020, Vang0878s00010, Vang08g02050, Vang08g04110, Vang08g05730, Vang08g05840, Vang09g01090, Vang09g03550, Vang09g05180,
Vang09g06330, Vang09g07130, Vang10g03310, Vang11g08370, Vang11g08990, Vang11g11910, Vang11g12770, Vang11g14700, Vang11g18580
